L-proline degradation into L-glutamate in Brachionus plicatilis

Class: Amino-acid degradation. Proteins placed by automatic annotation (unreviewed entries).

Sub-pathway: L-glutamate from L-proline
Step 2 of 2: L-glutamate gamma-semialdehyde dehydrogenase (EC 1.2.1.88). Genes: BpHYR1_032732 (A0A3M7T3R7)
  L-glutamate 5-semialdehyde + NAD(+) + H2O = L-glutamate + NADH + 2 H(+) [RHEA:30235]
